One subsystem of Gut microbiome atlas model msp_0460, a genome-scale metabolic model of unclassified Bacteroides (metagenomic species pangenome msp_0460): 13 reactions.
The model file names no subsystems; reactions are grouped by the subsystem or pathway that their identifiers have in BiGG, VMH, KEGG or MetaCyc, so a group may be only a fragment of its pathway.

1. Acetyl-CoA:carbon-dioxide ligase (ADP-forming), EC 6.4.1.2
   ATP + Acetyl-CoA + H2CO3 <=> ADP + Phosphate + H+ + Malonyl-CoA  (cytosol)

2. Palmitate:CoA ligase (AMP-forming), EC 6.2.1.3
   ATP + CoA + H+ + Palmitate => PPi + AMP + Palmitoyl-CoA  (cytosol)

3. (3R)-3-Hydroxypalmitoyl-[acyl-carrier-protein]:NADP+ oxidoreductase, EC 1.1.1.100, 2.3.1.85, 2.3.1.86
   NADPH + H+ + 3-oxohexadecanoyl-acp => NADP + R-3-hydroxypalmitoyl-acyl-carrierprotein-  (cytosol)

4. (3R)-3-Hydroxyhexanoyl-[acyl-carrier-protein]:NADP+ oxidoreductase, EC 1.1.1.100, 2.3.1.85, 2.3.1.86
   NADPH + H+ + 3-Oxohexanoyl-[acp] => NADP + D-3-Hydroxyhexanoyl-[acp]  (cytosol)

5. (3R)-3-Hydroxydecanoyl-[acyl-carrier-protein]:NADP+ oxidoreductase, EC 1.1.1.100, 2.3.1.85, 2.3.1.86
   NADPH + H+ + 3-oxodecanoyl-acp => NADP + (R)-3-Hydroxydecanoyl-[acyl-carrier protein]  (cytosol)

6. (3R)-3-Hydroxybutanoyl-[acyl-carrier protein]:NADP+ oxidoreductase, EC 1.1.1.100, 2.3.1.85, 2.3.1.86
   NADP + (R)-3-Hydroxybutanoyl-[acyl-carrier protein] <=> NADPH + H+ + Acetoacetyl-ACP  (cytosol)

7. (3R)-3-Hydroxydodecanoyl-[acyl-carrier-protein]:NADP+ oxidoreductase, EC 1.1.1.100, 2.3.1.85, 2.3.1.86
   NADPH + H+ + 3-oxododecanoyl-acp => NADP + D-3-Hydroxydodecanoyl-[acp]  (cytosol)

8. (3R)-3-Hydroxyoctanoyl-[acyl-carrier-protein]:NADP+ oxidoreductase, EC 1.1.1.100, 2.3.1.85, 2.3.1.86
   NADPH + H+ + 3-oxooctanoyl-acp => NADP + (R)-3-Hydroxyoctanoyl-[acyl-carrier protein]  (cytosol)

9. (3R)-3-Hydroxytetradecanoyl-[acyl-carrier-protein]:NADP+, EC 1.1.1.100, 2.3.1.85, 2.3.1.86
   NADPH + H+ + 3-oxotetradecanoyl-acp => NADP + HMA  (cytosol)

10. Dodecanoyl-[acyl-carrier-protein] hydrolase, EC 3.1.2.21, 3.1.2.14
   H2O + Dodecanoyl-ACP => H+ + ddca + ACP  (cytosol)

11. 3oxoacyl-acp reductase (c18:0), EC 1.1.1.100
   NADPH + H+ + 3-Oxostearoyl-[acp] => NADP + 3-Hydroxystearoyl-[acp]  (cytosol)

12. fatty-acyl-ACP hydrolase, EC 3.1.2.14, 3.1.2.-
   H2O + Decanoyl-ACP => H+ + Decanoate + ACP  (cytosol)

13. fatty-acyl-ACP hydrolase, EC 3.1.2.14, 3.1.2.-
   H2O + Octanoyl-ACP => H+ + octanoate + ACP  (cytosol)

Subsystem: Fatty acid biosynthesis